Oxidative phosphorylation in Cryobacterium tagatosivorans

Class: Energy metabolism. Proteins placed by automatic annotation (unreviewed entries).

Member: cytochrome-c oxidase (EC 7.1.1.9). Genes: ctaD (E3O23_11475, A0A4V3I6E6)
  4 Fe(II)-[cytochrome c] + O2 + 8 H(+)(in) = 4 Fe(III)-[cytochrome c] + 2 H2O + 4 H(+)(out) [RHEA:11436]
